7-cyano-7-deazaguanine biosynthesis in Novacetimonas cocois

Class: Purine metabolism. Proteins placed by automatic annotation (unreviewed entries).

Member: 6-carboxytetrahydropterin synthase (EC 4.1.2.50). Genes: NJLHNGOC_01845 (A0A365Z1U5)
  7,8-dihydroneopterin 3'-triphosphate + H2O = 6-carboxy-5,6,7,8-tetrahydropterin + triphosphate + acetaldehyde + 2 H(+) [RHEA:27966]
Member: 7-carboxy-7-deazaguanine synthase (EC 4.3.99.3). Genes: queE (NJLHNGOC_01835, A0A365YZS0)
  6-carboxy-5,6,7,8-tetrahydropterin + H(+) = 7-carboxy-7-carbaguanine + NH4(+) [RHEA:27974]
Member: 7-cyano-7-deazaguanine synthase (EC 6.3.4.20). Genes: queC (NJLHNGOC_01840, A0A365YZV6)
  7-carboxy-7-carbaguanine + NH4(+) + 2 ATP = 7-cyano-7-carbaguanine + 2 AMP + 2 diphosphate + 2 H(+) [RHEA:27982]
